Organism: Ignatzschineria rhizosphaerae HR5S32, genome GCF_022655595.1 (Gammaproteobacteria); 9 of 9 orthologous groups of one pathway present.

- LpxA, Acyl-[acyl carrier protein]--UDP-N-acetylglucosamine O-acyltransferase (COG1043; EC 2.3.1.129): MMG00_RS07965 (WP_242147152.1, 262 aa)
  a (3R)-hydroxyacyl-[ACP] + UDP-N-acetyl-alpha-D-glucosamine = a UDP-3-O-[(3R)-3-hydroxyacyl]-N-acetyl-alpha-D-glucosamine + holo-[ACP]
- LpxC, UDP-3-O-acyl-N-acetylglucosamine deacetylase (COG0774; EC 3.5.1.108): MMG00_RS07705 (WP_242147061.1, 304 aa)
  a UDP-3-O-[(3R)-3-hydroxyacyl]-N-acetyl-alpha-D-glucosamine + H2O = a UDP-3-O-[(3R)-3-hydroxyacyl]-alpha-D-glucosamine + acetate
- LpxD, UDP-3-O-[3-hydroxymyristoyl] glucosamine N-acyltransferase (COG1044; EC 2.3.1.191): MMG00_RS07975 (WP_242147156.1, 346 aa)
  a UDP-3-O-[(3R)-3-hydroxyacyl]-alpha-D-glucosamine + a (3R)-hydroxyacyl-[ACP] = a UDP-2-N,3-O-bis[(3R)-3-hydroxyacyl]-alpha-D-glucosamine + holo-[ACP] + H(+)
- LpxB, Lipid A disaccharide synthetase (COG0763; EC 2.4.1.182): MMG00_RS07955 (WP_242147150.1, 392 aa)
  a lipid X + a UDP-2-N,3-O-bis[(3R)-3-hydroxyacyl]-alpha-D-glucosamine = a lipid A disaccharide + UDP + H(+)
- LpxK, Tetraacyldisaccharide-1-P 4'-kinase (Lipid A 4'-kinase) (COG1663; EC 2.7.1.130): MMG00_RS05905 (WP_242152782.1, 342 aa)
  a lipid A disaccharide + ATP = a lipid IVA + ADP + H(+)
- KdsA, 3-deoxy-D-manno-octulosonic acid (KDO) 8-phosphate synthase (COG2877; EC 2.5.1.55): MMG00_RS07830 (WP_270049280.1, 280 aa)
  D-arabinose 5-phosphate + phosphoenolpyruvate + H2O = 3-deoxy-alpha-D-manno-2-octulosonate-8-phosphate + phosphate
- KdsB, CMP-2-keto-3-deoxyoctulosonic acid synthetase (COG1212; EC 2.7.7.38): MMG00_RS02035 (WP_242150679.1, 254 aa)
  3-deoxy-alpha-D-manno-oct-2-ulosonate + CTP = CMP-3-deoxy-beta-D-manno-octulosonate + diphosphate
- KdtA, 3-deoxy-D-manno-octulosonic-acid transferase (COG1519; EC 2.4.99.12;EC 2.4.99.13): MMG00_RS06115 (WP_242152885.1, 426 aa)
  a lipid IVA + CMP-3-deoxy-beta-D-manno-octulosonate = an alpha-Kdo-(2->6)-lipid IVA + CMP + H(+); an alpha-Kdo-(2->6)-lipid IVA + CMP-3-deoxy-beta-D-manno-octulosonate = an alpha-Kdo-(2->4)-alpha-Kdo-(2->6)-lipid IVA + CMP + H(+)
- LpxP, Palmitoleoyl-ACP: Kdo2-lipid-IV acyltransferase (COG1560; EC 2.3.1.242): MMG00_RS07455 (WP_242146970.1, 303 aa)
  (9Z)-hexadecenoyl-[ACP] + alpha-Kdo-(2->4)-alpha-Kdo-(2->6)-lipid IVA (E. coli) = (9Z)-hexadecenoyl-(Kdo)2-lipid IVA (E. coli) + holo-[ACP]

Pathway or system: Lipid A biosynthesis.
